One subsystem of AGORA2 Acinetobacter calcoaceticus RUH2202, a genome-scale metabolic model of Acinetobacter calcoaceticus RUH2202, version 2.01: 13 reactions and 17 genes.

- D-Glutamate <-> 5-Oxo-D-proline + H2O in the cytosol. D-Glutamate hydro-lyase (cyclizing), encoded by WP_003650703.1 or HMPREF0012_RS01975.
- D-Glutamate <-> L-glutamate in the cytosol. glutamate racemase (EC 5.1.1.3), encoded by 575585.3.2459.peg or 575585.3.2654.peg.
- 2-Oxoglutarate + L-alanine <-> L-glutamate + Pyruvate in the cytosol. L-Alanine Transaminase (EC 2.6.1.2), encoded by 575585.3.1952.peg.
- ATP + L-glutamate + H+ <-> ADP + L-Glutamyl 1-phosphate in the cytosol. ATP:L-glutamate 1-phosphotransferase, encoded by WP_003651439.1 or HMPREF0012_RS04335.
- ATP + L-glutamate + Ammonium -> ADP + L-glutamine + H+ + phosphate in the cytosol. Glutamine Synthetase (EC 6.3.1.2), encoded by 575585.3.88_18.peg.
- L-glutamine + H2O -> L-glutamate + Ammonium in the cytosol. glutaminase (EC 1.4.1.13, 1.4.7.1, 3.5.1.2, 3.5.1.38, 4.3.3.6, 6.3.4.2, 6.3.5.2, 6.3.5.4, 6.3.5.5), encoded by 575585.3.1640.peg.
- L-glutamate + H2O + NAD+ -> 2-Oxoglutarate + H+ + NADH + Ammonium in the cytosol. glutamate dehydrogenase (NAD) (EC 1.4.1.4), encoded by 575585.3.2193.peg.
- 4-Aminobutanoate + 2-Oxoglutarate -> L-glutamate + Succinic semialdehyde in the cytosol. 4-aminobutyrate transaminase (EC 2.6.1.19), encoded by HMPREF0012_RS12140.
- L-glutamate + H2O + NADP+ <-> 2-Oxoglutarate + H+ + NADPH + Ammonium in the cytosol. glutamate dehydrogenase (NADP) (EC 1.4.1.4), encoded by 575585.3.1579_8.peg or 575585.3.2193.peg.
- 2 L-glutamate + NADP+ <-> 2-Oxoglutarate + L-glutamine + H+ + NADPH in the cytosol. L-Glutamate:NADP+ oxidoreductase (transaminating) (EC 1.4.1.13), encoded by HMPREF0012_RS11575 and HMPREF0012_RS11580.
- 2-Oxoglutarate + L-glutamine + H+ + NADH -> 2 L-glutamate + NAD+ in the cytosol. glutamate synthase (NADH2) (EC 1.4.1.13), encoded by 575585.3.2241_2.peg or 575585.3.2242_1.peg.
- 1-Pyrroline-5-carboxylate + 2 H2O + NAD+ -> L-glutamate + H+ + NADH in the cytosol. 1-pyrroline-5-carboxylate dehydrogenase (EC 1.5.1.12), encoded by HMPREF0012_RS04255.
- L-Glutamate 5-semialdehyde + H2O + NAD+ -> L-glutamate + 2 H+ + NADH in the cytosol. 1-pyrroline-5-carboxylate dehydrogenase (EC 1.5.1.12), encoded by HMPREF0012_RS04255.

Subsystem: Glutamate metabolism